Oxidoreductases: acting on the aldehyde or oxo group of donors (EC 1.2) in the metabolic network rhea_GEOMG of Geobacter metallireducens (strain ATCC 53774 / DSM 7210 / GS-15)

- glutamyl-tRNA reductase: tRNA(Glu) + NADP(+) + (S)-4-amino-5-oxopentanoate <=> NADPH + L-Glutamyl-tRNA(Glu) [generic compartment 1]. Genes: Gmet_3233. EC 1.2.1.70
- N-acetyl-gamma-glutamyl-phosphate reductase: N-acetyl-L-glutamate 5-semialdehyde + NADP(+) + phosphate <=> NADPH + N-acetyl-L-glutamyl 5-phosphate + H(+) [generic compartment 1]. Genes: Gmet_0608. EC 1.2.1.38
- glutamate-5-semialdehyde dehydrogenase: L-glutamate 5-semialdehyde + NADP(+) + phosphate <=> L-glutamyl 5-phosphate + NADPH + H(+) [generic compartment 1]. Genes: Gmet_3199. EC 1.2.1.41
